Carbohydrate-active enzymes of one genome, by CAZy family (locus or protein name [GenBank protein]).
Glycoside Hydrolases (GH) in 15 proteins; GlycosylTransferases (GT) in 29 proteins; Carbohydrate Esterases (CE) in 6 proteins; Carbohydrate-Binding Modules (CBM) in 9 proteins

GH1 (2): GBG21_15850 (AscB) [XCS10751.1]; GBG21_15845 [XCS10750.1]
GH3 (1): GBG21_17600 (NagZ) [XCS11051.1]
GH4 (2): GBG21_03170 [XCS11834.1]; GBG21_15175 [XCS10626.1]
GH13 (2): GBG21_13770 [XCS10388.1]; GBG21_12945 (TreC) [XCS10240.1]
GH18 (1): GBG21_11080 [XCS09914.1]
GH23 (1): GBG21_13490 [XCS10335.1]
GH32 (1): GBG21_12875 [XCS10227.1]
GH73 (1): GBG21_16130 [XCS10801.1]
GH130 (1): GBG21_01760 [XCS11587.1]
GH170 (1): GBG21_01185 [XCS11482.1]
GT2 (3): GBG21_16150 [XCS10805.1]; GBG21_13400 [XCS10319.1]; GBG21_13350 [XCS10310.1]
GT4 (10): GBG21_16115 [XCS10798.1]; GBG21_13360 [XCS10312.1]; GBG21_13325 [XCS10306.1]; GBG21_13305 [XCS10302.1]; GBG21_13370 [XCS10313.1]; GBG21_01430 (Cps2T) [XCS11526.1]; GBG21_07315 (BshA) [XCS12575.1]; GBG21_01520 [XCS13002.1]; GBG21_13320 (fragment) [XCS10305.1]; GBG21_17615 [XCS11054.1]
GT8 (1): GBG21_15565 [XCS10699.1]
GT26 (1): GBG21_16160 [XCS10807.1]
GT28 (4): GBG21_10740 [XCS09848.1]; GBG21_07655 (MurG) [XCS12634.1]; GBG21_14150 [XCS10461.1]; GBG21_05955 [XCS12324.1]
GT51 (5): GBG21_04490 [XCS13035.1]; GBG21_04620 [XCS12077.1]; GBG21_16340 [XCS10838.1]; GBG21_18210 [XCS11160.1]; GBG21_07380 [XCS12588.1]
GT108 (1): GBG21_01765 [XCS11588.1]
GT119 (3): GBG21_07650 (SpovE) [XCS12633.1]; GBG21_10975 [XCS09895.1]; GBG21_10775 [XCS09855.1]
GTnc (1): GBG21_01400 (PseG) [XCS11520.1]
CE4 (4): GBG21_02980 (PdaA) [XCS11801.1]; GBG21_12280 [XCS10124.1]; GBG21_01030 (PdaB) [XCS11466.1]; GBG21_08370 [XCS12773.1]
CE9 (2): GBG21_01595 (NagA) [XCS11555.1]; GBG21_01195 (NagA) [XCS11484.1]
CBM50 (5): GBG21_06995 [XCS12517.1]; GBG21_12270 [XCS10122.1]; GBG21_05555 (SafA) [XCS12248.1]; GBG21_05405 (SpoviD) [XCS12218.1]; GBG21_12240 [XCS10116.1]
CBM50+CBM50 (1): GBG21_15900 [XCS10759.1]
CBM50+CBM50+CBM50 (1): GBG21_10545 [XCS09811.1]
CBM50+CBM50+CBM50+GH18 (1): GBG21_10030 [XCS09717.1]
CBM50+CBM50+GH18 (1): GBG21_00105 [XCS11305.1]

Together, these records describe Aeribacillus pallidus BK1.